Organism: Catenisphaera adipataccumulans. Proteins placed by automatic annotation (unreviewed entries).

Sub-pathway: 5-phospho-alpha-D-ribose 1-diphosphate from D-ribose 5-phosphate (route I)
Step 1 of 1: ribose-phosphate diphosphokinase (EC 2.7.6.1). Genes: prs (HNQ47_001381, A0A7W8CYM0)
  D-ribose 5-phosphate + ATP = 5-phospho-alpha-D-ribose 1-diphosphate + AMP + H(+) [RHEA:15609]

Not placed at a step:
Member: phosphopentomutase (EC 5.4.2.7). Genes: deoB (HNQ47_001476, A0A7W8CZX1)
  2-deoxy-alpha-D-ribose 1-phosphate = 2-deoxy-D-ribose 5-phosphate [RHEA:27658]
  alpha-D-ribose 1-phosphate = D-ribose 5-phosphate [RHEA:18793]

Pathway: 5-phospho-alpha-D-ribose 1-diphosphate biosynthesis (metabolic intermediate biosynthesis) in Catenisphaera adipataccumulans.
